Hexose metabolism in Mytilus coruscus

Class: Carbohydrate metabolism. Proteins placed by automatic annotation (unreviewed entries).

Member: aldose 1-epimerase (EC 5.1.3.3). Genes: MCOR_16469 (A0A6J8BAX3), MCOR_26616 (A0A6J8C5C4), MCOR_46122 (A0A6J8DX95)
  alpha-D-glucose = beta-D-glucose [RHEA:10264]
  alpha-D-galactose = beta-D-galactose [RHEA:28675]
Member: hexokinase (EC 2.7.1.1); glucokinase (EC 2.7.1.2). Genes: MCOR_44028 (A0A6J8DVQ5)
  D-glucose + ATP = D-glucose 6-phosphate + ADP + H(+) [RHEA:17825]
  a D-hexose + ATP = a D-hexose 6-phosphate + ADP + H(+) [RHEA:22740]
Member: hexokinase (EC 2.7.1.1); glucokinase (EC 2.7.1.2). Genes: MCOR_10910 (A0A6J8ATD0), MCOR_50308 (A0A6J8EBW1)
  D-glucose + ATP = D-glucose 6-phosphate + ADP + H(+) [RHEA:17825]
  a D-hexose + ATP = a D-hexose 6-phosphate + ADP + H(+) [RHEA:22740]
  D-fructose + ATP = D-fructose 6-phosphate + ADP + H(+) [RHEA:16125]
Member: hexokinase (EC 2.7.1.1); glucokinase (EC 2.7.1.2). Genes: MCOR_50309 (A0A6J8EAI0)
  D-glucose + ATP = D-glucose 6-phosphate + ADP + H(+) [RHEA:17825]
  a D-hexose + ATP = a D-hexose 6-phosphate + ADP + H(+) [RHEA:22740]
  D-fructose + ATP = D-fructose 6-phosphate + ADP + H(+) [RHEA:16125]
  D-mannose + ATP = D-mannose 6-phosphate + ADP + H(+) [RHEA:11028]
